Gut microbiome atlas model msp_0699: Glutathione metabolism
Organism: unclassified Clostridiales 4 (metagenomic species pangenome msp_0699)
4 reactions.
The model file names no subsystems; reactions are grouped by the subsystem or pathway that their identifiers have in BiGG, VMH, KEGG or MetaCyc, so a group may be only a fragment of its pathway.

- H2O + Cys-Gly ⇌ Glycine + L-Cysteine in the cytosol. membrane alanyl aminopeptidase (EC 3.4.11.2, 3.4.11.1, 3.4.11.23, 3.4.13.3), no gene assigned.
- ATP + Glycine + gamma-Glutamylcysteine → ADP + Phosphate + GSH + H+ in the cytosol. gamma-L-Glutamyl-L-cysteine:glycine ligase (ADP-forming) (EC 6.3.2.3), no gene assigned.
- ATP + L-Glutamate + L-Cysteine → ADP + Phosphate + H+ + gamma-Glutamylcysteine in the cytosol. L-Glutamate:L-cysteine gamma-ligase (ADP-forming) (EC 6.3.2.2), no gene assigned.
- S-Adenosylmethioninamine + Cadaverine → H+ + 5-Methylthioadenosine + Aminopropylcadaverine in the cytosol. S-adenosylmethioninamine:cadaverine 3-aminopropyltransferase (EC 2.5.1.16), no gene assigned.